Glycogen biosynthesis in Actinomyces graevenitzii C83

Class: Glycan biosynthesis. Proteins placed by automatic annotation (unreviewed entries).

Member: glucose-1-phosphate adenylyltransferase (EC 2.7.7.27). Genes: glgC (HMPREF0045_00613, G9PDW9)
  alpha-D-glucose 1-phosphate + ATP + H(+) = ADP-alpha-D-glucose + diphosphate [RHEA:12120]
Other members. Genes: glgB (HMPREF0045_00725, G9PEQ1)
